Organism: Beta vulgaris subsp. vulgaris
Source: MapMan bin assignment (MapMan store resource 534)

Genes assigned to this bin (1):
- bv7_167840_ydxs

MapMan bin: Protein biosynthesis > organelle machinery > mitochondrial ribosome biogenesis > large ribosomal subunit proteome > component uL4m
Identifier: 17.6.1.2.4
Parent bin: Protein biosynthesis > organelle machinery > mitochondrial ribosome biogenesis > large ribosomal subunit proteome
